S-adenosyl-L-methionine biosynthesis in Saliterribacillus persicus

Class: Amino-acid biosynthesis. Proteins placed by automatic annotation (unreviewed entries).

Sub-pathway: S-adenosyl-L-methionine from L-methionine
Step 1 of 1: methionine adenosyltransferase (EC 2.5.1.6). Genes: metK (DFR57_1086, A0A368XFZ0)
  L-methionine + ATP + H2O = S-adenosyl-L-methionine + phosphate + diphosphate [RHEA:21080]
